Organism: Daphnia similis. Proteins placed by automatic annotation (unreviewed entries).

Member: alpha-1,3-mannosyl-glycoprotein 2-beta-N-acetylglucosaminyltransferase (EC 2.4.1.101). Genes: EOG090X06K9 (A0A4Y7LTU7)
  N(4)-(alpha-D-Man-(1->3)-[alpha-D-Man-(1->3)-[alpha-D-Man-(1->6)]-alpha-D-Man-(1->6)]-beta-D-Man-(1->4)-beta-D-GlcNAc-(1->4)-beta-D-GlcNAc)-L-asparaginyl-[protein] (N-glucan mannose isomer 5A1,2) + UDP-N-acetyl-alpha-D-glucosamine = N(4)-{beta-D-GlcNAc-(1->2)-alpha-D-Man-(1->3)-[alpha-D-Man-(1->3)-[alpha-D-Man-(1->6)]-alpha-D-Man-(1->6)]-beta-D-Man-(1->4)-beta-D-GlcNAc-(1->4)-beta-D-GlcNAc}-L-asparaginyl-[protein] + UDP + H(+) [RHEA:11456]
Member: glycoprotein 6-alpha-L-fucosyltransferase (EC 2.4.1.68). Genes: EOG090X03KK (A0A4Y7LM63)
  N(4)-{beta-D-GlcNAc-(1->2)-alpha-D-Man-(1->3)-[beta-D-GlcNAc-(1->2)-alpha-D-Man-(1->6)]-beta-D-Man-(1->4)-beta-D-GlcNAc-(1->4)-beta-D-GlcNAc}-L-asparaginyl-[protein] + GDP-beta-L-fucose = an N(4)-{beta-D-GlcNAc-(1->2)-alpha-D-Man-(1->3)-[beta-D-GlcNAc-(1->2)-alpha-D-Man-(1->6)]-beta-D-Man-(1->4)-beta-D-GlcNAc-(1->4)-[alpha-L-Fuc-(1->6)]-beta-D-GlcNAc}-L-asparaginyl-[protein] + GDP + H(+) [RHEA:12985]
Member: UDP-N-acetylglucosamine--dolichyl-phosphate N-acetylglucosaminephosphotransferase (EC 2.7.8.15). Genes: EOG090X07N9 (A0A4Y7LQZ6)
  a di-trans,poly-cis-dolichyl phosphate + UDP-N-acetyl-alpha-D-glucosamine = an N-acetyl-alpha-D-glucosaminyl-diphospho-di-trans,poly-cis-dolichol + UMP [RHEA:13289]
Member: dolichyl-phosphate beta-D-mannosyltransferase (EC 2.4.1.83). Genes: EOG090X0B9X (A0A4Y7LSK9)
  a di-trans,poly-cis-dolichyl phosphate + GDP-alpha-D-mannose = a di-trans,poly-cis-dolichyl beta-D-mannosyl phosphate + GDP [RHEA:21184]
Member: GDP-Man:Man1GlcNAc2-PP-dolichol alpha-1,3-mannosyltransferase (EC 2.4.1.132); GDP-Man:Man2GlcNAc2-PP-dolichol alpha-1,6-mannosyltransferase (EC 2.4.1.257). Genes: EOG090X069M (A0A4Y7LQE7)
  a beta-D-Man-(1->4)-beta-D-GlcNAc-(1->4)-alpha-D-GlcNAc-diphospho-di-trans,poly-cis-dolichol + GDP-alpha-D-mannose = an alpha-D-Man-(1->3)-beta-D-Man-(1->4)-beta-D-GlcNAc-(1->4)-alpha-D-GlcNAc-diphospho-di-trans,poly-cis-dolichol + GDP + H(+) [RHEA:29515]
  an alpha-D-Man-(1->3)-beta-D-Man-(1->4)-beta-D-GlcNAc-(1->4)-alpha-D-GlcNAc-diphospho-di-trans,poly-cis-dolichol + GDP-alpha-D-mannose = an alpha-D-Man-(1->3)-[alpha-D-Man-(1->6)]-beta-D-Man-(1->4)-beta-D-GlcNAc-(1->4)-alpha-D-GlcNAc-diphospho-di-trans,poly-cis-dolichol + GDP + H(+) [RHEA:29519]
Member: GDP-Man:Man2GlcNAc2-PP-dolichol alpha-1,6-mannosyltransferase (EC 2.4.1.257); GDP-Man:Man1GlcNAc2-PP-dolichol alpha-1,3-mannosyltransferase (EC 2.4.1.132). Genes: EOG090X069M (A0A4Y7MZW3)
  an alpha-D-Man-(1->3)-beta-D-Man-(1->4)-beta-D-GlcNAc-(1->4)-alpha-D-GlcNAc-diphospho-di-trans,poly-cis-dolichol + GDP-alpha-D-mannose = an alpha-D-Man-(1->3)-[alpha-D-Man-(1->6)]-beta-D-Man-(1->4)-beta-D-GlcNAc-(1->4)-alpha-D-GlcNAc-diphospho-di-trans,poly-cis-dolichol + GDP + H(+) [RHEA:29519]
  a beta-D-Man-(1->4)-beta-D-GlcNAc-(1->4)-alpha-D-GlcNAc-diphospho-di-trans,poly-cis-dolichol + GDP-alpha-D-mannose = an alpha-D-Man-(1->3)-beta-D-Man-(1->4)-beta-D-GlcNAc-(1->4)-alpha-D-GlcNAc-diphospho-di-trans,poly-cis-dolichol + GDP + H(+) [RHEA:29515]
Member: dolichyl-P-Man:Man7GlcNAc2-PP-dolichol alpha-1,6-mannosyltransferase (EC 2.4.1.260). Genes: EOG090X04MD (A0A4Y7LTQ9)
  an alpha-D-Man-(1->2)-alpha-D-Man-(1->2)-alpha-D-Man-(1->3)-[alpha-D-Man-(1->2)-alpha-D-Man-(1->3)-alpha-D-Man-(1->6)]-beta-D-Man-(1->4)-beta-D-GlcNAc-(1->4)-alpha-D-GlcNAc-diphospho-di-trans,poly-cis-dolichol + a di-trans,poly-cis-dolichyl beta-D-mannosyl phosphate = an alpha-D-Man-(1->2)-alpha-D-Man-(1->2)-alpha-D-Man-(1->3)-[alpha-D-Man-(1->2)-alpha-D-Man-(1->3)-[alpha-D-Man-(1->6)]-alpha-D-Man-(1->6)]-beta-D-Man-(1->4)-beta-D-GlcNAc-(1->4)-alpha-D-GlcNAc-diphospho-di-trans,poly-cis-dolichol + a di-trans,poly-cis-dolichyl phosphate + H(+) [RHEA:29535]
Member: peptide-O-fucosyltransferase (EC 2.4.1.221). Genes: EOG090X02RM (A0A4Y7LTK9)
  L-seryl-[protein] + GDP-beta-L-fucose = 3-O-(alpha-L-fucosyl)-L-seryl-[protein] + GDP + H(+) [RHEA:63644]
  L-threonyl-[protein] + GDP-beta-L-fucose = 3-O-(alpha-L-fucosyl)-L-threonyl-[protein] + GDP + H(+) [RHEA:70491]
Member: peptide-O-fucosyltransferase (EC 2.4.1.221). Genes: EOG090X02RM (A0A4Y7LNN3)
  L-threonyl-[protein] + GDP-beta-L-fucose = 3-O-(alpha-L-fucosyl)-L-threonyl-[protein] + GDP + H(+) [RHEA:70491]
  L-seryl-[protein] + GDP-beta-L-fucose = 3-O-(alpha-L-fucosyl)-L-seryl-[protein] + GDP + H(+) [RHEA:63644]
Other members. Genes: EOG090X0KAT (A0A4Y7LWR0)

Pathway: protein glycosylation (protein modification) in Daphnia similis.
